Organism: Homo sapiens

Predicted complexes listed under this subunit:
- DDHD1, [this subunit] [hu.MAP3]

Subunit: KANSL2